One subsystem of EMBL GEMs Ilumatobacter nonamiensis YM16 303, a genome-scale metabolic model of Ilumatobacter nonamiensis YM16 303: 5 reactions and 7 genes.
The model file names no subsystems; reactions are grouped by the subsystem or pathway that their identifiers have in BiGG, VMH, KEGG or MetaCyc, so a group may be only a fragment of its pathway.

1. Malic enzyme (NADP), EC 1.1.1.40
   L-Malate + NADP+ => CO2 + NADPH + Pyruvate  (cytosol)
   Genes: WP_040493515.1

2. Inorganic diphosphatase, EC 3.6.1.1
   H2O + Diphosphate => H+ + 2 Phosphate  (cytosol)
   Genes: WP_040494496.1 or WP_040496296.1 or WP_051062741.1 or WP_083915049.1

3. Inorganic triphosphatase, EC 3.6.1.25
   H2O + Inorganic triphosphate => H+ + Phosphate + Diphosphate  (cytosol)
   Genes: WP_040494496.1 or WP_051062741.1 or WP_083915049.1

4. Phosphoenolpyruvate carboxylase, EC 4.1.1.31
   CO2 + H2O + Phosphoenolpyruvate => H+ + Oxaloacetate + Phosphate  (cytosol)
   Genes: WP_051063051.1

5. Phosphoenolpyruvate carboxykinase, EC 4.1.1.49
   ATP + Oxaloacetate => ADP + CO2 + Phosphoenolpyruvate  (cytosol)
   Genes: WP_040492518.1

Genes: WP_040493515.1, WP_040494496.1, WP_040496296.1, WP_051062741.1, WP_083915049.1, WP_051063051.1, WP_040492518.1

Subsystem: Anaplerotic Reactions